Pathway: Ascorbate and aldarate metabolism - Pirellula sp. SH-Sr6A
KEGG pathway pir00053
Organism: Pirellula sp. SH-Sr6A (Prokaryotes > Bacteria > Planctomycetota > Pirellula)
Genes are placed on KEGG's reference pathway by orthology. The organism may not use every step.
Class: Metabolism > Carbohydrate metabolism

[UDP-GlcA/GalA biosynthesis, UDP-Glc => UDP-GlcA => UDP-GalA (module M00999, complete in this genome)]
Step 1: UDP-glucose => UDP-glucuronate. UDP-glucose + H2O + 2 NAD+ <=> UDP-glucuronate + 2 NADH + 2 H+ (R00286, EC 1.1.1.22). Catalysed by UDPglucose 6-dehydrogenase: tuaD (VN12_11885).
Step 2: UDP-glucuronate <=> UDP-D-galacturonate (R01385, EC 5.1.3.6). Catalysed by UDP-glucuronate 4-epimerase: lnpD (VN12_09125).

[Further reactions]
* L-Gulonate <=> L-Gulono-1,4-lactone. L-Gulono-1,4-lactone + H2O <=> L-Gulonate (R02933, EC 3.1.1.17). Catalysed by gluconolactonase: gnl_1 (VN12_03780), gnl_2 (VN12_17095), gnl_4 (VN12_22385).
* L-Xylulose 5-phosphate => L-Ribulose 5-phosphate. L-Ribulose 5-phosphate <=> L-Xylulose 5-phosphate (R03244, EC 5.1.3.22). Catalysed by L-ribulose-5-phosphate 3-epimerase: VN12_00535, ulaE (VN12_21680), VN12_22920.
* GDP-mannose <=> GDP-L-galactose (R00889, EC 5.1.3.18). Catalysed by GDP-D-mannose 3', 5'-epimerase: chmD (VN12_07765).
* D-Glucuronolactone <=> D-Glucarate. D-Glucuronolactone + NAD+ + 2 H2O <=> D-Glucarate + NADH + H+ (R02957, EC 1.2.1.3). Catalysed by aldehyde dehydrogenase (NAD+): betB (VN12_11985).
* 2,5-Dioxopentanoate <=> 2-Oxoglutarate. 2,5-Dioxopentanoate + NADP+ + H2O <=> 2-Oxoglutarate + NADPH + H+ (R00264, EC 1.2.1.26, 1.2.1.3). Catalysed by aldehyde dehydrogenase (NAD+): betB; 2,5-dioxopentanoate dehydrogenase: aldH (VN12_22435).
* GDP-mannose <=> GDP-L-gulose (R07672, EC 5.1.3.18). Catalysed by GDP-D-mannose 3', 5'-epimerase: chmD.
* GDP-L-gulose <=> GDP-L-galactose (R07673, EC 5.1.3.-). Catalysed by GDP-D-mannose 3', 5'-epimerase: chmD.
* 2-Dehydro-3-deoxy-D-xylonate <=> 2,5-Dioxopentanoate. 2-Dehydro-3-deoxy-D-xylonate <=> 2,5-Dioxopentanoate + H2O (R09186, EC 4.2.1.141). Catalysed by 2-dehydro-3-deoxy-D-arabinonate dehydratase: VN12_22430.

[Modules complete in this genome]
* UDP-GlcA/GalA biosynthesis, UDP-Glc => UDP-GlcA => UDP-GalA (M00999)
